A KEGG organism pathway
Organism: Pogona vitticeps (central bearded dragon) (Eukaryotes > Animals > Reptiles > Squamata)
Projected from a reference pathway through KEGG orthologs, so not all of it need apply to this organism.

## Genes
  GLB1 (110070703): beta-galactosidase [K12309; EC 3.2.1.23]
  FUCA1 (110071229): tissue alpha-L-fucosidase [K01206; EC 3.2.1.51]
  HEXD (110075068): hexosaminidase D isoform X1 [K14459; EC 3.2.1.52]
  NEU4 (110075298): sialidase-4 [K12357; EC 3.2.1.18]
  110078143: LOW QUALITY PROTEIN: sialidase-3-like [K12357; EC 3.2.1.18]
  110078144: sialidase-3-like [K12357; EC 3.2.1.18]
  NEU3 (110078153): sialidase-3-like [K12357; EC 3.2.1.18]
  110078166: sialidase-3-like [K12357; EC 3.2.1.18]
  110080992: glucosylceramidase-like [K01201; EC 3.2.1.45]
  110081033: glucosylceramidase-like [K01201; EC 3.2.1.45]
  110081058: glucosylceramidase-like isoform X1 [K01201; EC 3.2.1.45]
  MAN2B1 (110082637): lysosomal alpha-mannosidase isoform X1 [K12311; EC 3.2.1.24]
  GBA2 (110082830): LOW QUALITY PROTEIN: non-lysosomal glucosylceramidase [K17108; EC 3.2.1.45]
  AGA (110083560): N(4)-(beta-N-acetylglucosaminyl)-L-asparaginase [K01444; EC 3.5.1.26]
  HEXA (110084382): beta-hexosaminidase subunit alpha [K12373; EC 3.2.1.52]
  HEXB (110084580): beta-hexosaminidase subunit beta [K12373; EC 3.2.1.52]
  110085047: hexosaminidase D-like isoform X1 [K14459; EC 3.2.1.52]
  MANBA (110085343): beta-mannosidase isoform X1 [K01192; EC 3.2.1.25]
  110086035: N(4)-(beta-N-acetylglucosaminyl)-L-asparaginase- like [K01444; EC 3.5.1.26]
  MAN2C1 (110086863): alpha-mannosidase 2C1 isoform X1 [K01191; EC 3.2.1.24]
  NEU1 (110088697): sialidase-1 isoform X1 [K01186; EC 3.2.1.18]
  FUCA2 (110089588): plasma alpha-L-fucosidase isoform X1 [K01206; EC 3.2.1.51]
  ENGASE (110090256): cytosolic endo-beta-N-acetylglucosaminidase [K01227; EC 3.2.1.96]

Name of this pathway: Other glycan degradation - Pogona vitticeps (central bearded dragon)
KEGG pathway pvt00511
Class: Metabolism > Glycan biosynthesis and metabolism

## Related pathways
  N-Glycan biosynthesis; Glycosphingolipid biosynthesis - ganglio series
